A KEGG organism pathway
Organism: Clavelina lepadiformis (light-bulb sea squirt) (Eukaryotes > Animals > other Chordates > Tunicates)
Genes are placed on KEGG's reference pathway by orthology. The organism may not use every step.
Only part of this genome's gene assignments is listed here.

## Reaction sequence 1
Step 1: D-Fructose 6-phosphate => D-Glucosamine 6-phosphate. L-Glutamine + D-Fructose 6-phosphate <=> L-Glutamate + D-Glucosamine 6-phosphate (R00768, EC 2.6.1.16). Catalysed by glutamine---fructose-6-phosphate transaminase (isomerizing): 143464463.
Step 2: D-Glucosamine 6-phosphate => N-Acetyl-D-glucosamine 6-phosphate. Acetyl-CoA + D-Glucosamine 6-phosphate <=> CoA + N-Acetyl-D-glucosamine 6-phosphate (R02058, EC 2.3.1.4). Catalysed by glucosamine-phosphate N-acetyltransferase: 143462895.
Step 3: N-Acetyl-D-glucosamine 6-phosphate <=> N-Acetyl-alpha-D-glucosamine 1-phosphate (R08193, EC 5.4.2.3). Catalysed by phosphoacetylglucosamine mutase: 143470110.
Step 4: N-Acetyl-alpha-D-glucosamine 1-phosphate => UDP-N-acetyl-alpha-D-glucosamine. UTP + N-Acetyl-alpha-D-glucosamine 1-phosphate <=> Diphosphate + UDP-N-acetyl-alpha-D-glucosamine (R00416, EC 2.7.7.23). Catalysed by UDP-N-acetylglucosamine/UDP-N-acetylgalactosamine diphosphorylase: 143468268.

## Reaction sequence 2 (genes listed for only part of it)
Step 1: UDP-glucose => UDP-glucuronate. UDP-glucose + H2O + 2 NAD+ <=> UDP-glucuronate + 2 NADH + 2 H+ (R00286, EC 1.1.1.22). Catalysed by UDPglucose 6-dehydrogenase: 143460035.
Step 2: UDP-glucuronate => UDP-D-xylose. UDP-glucuronate <=> UDP-D-xylose + CO2 (R01384, EC 4.1.1.35). Catalysed by UDP-glucuronate decarboxylase: 143444242.
Step 3: UDP-D-xylose <=> UDP-L-arabinose. Reaction R01473.

## Further reactions
N-Acetyl-alpha-D-galactosamine 1-phosphate <=> UDP-N-acetyl-D-galactosamine. UTP + N-Acetyl-alpha-D-galactosamine 1-phosphate <=> Diphosphate + UDP-N-acetyl-D-galactosamine (R10183, EC 2.7.7.83). Catalysed by UDP-N-acetylglucosamine/UDP-N-acetylgalactosamine diphosphorylase: 143468268.
alpha-D-Glucose 6-phosphate <=> D-Glucose 1-phosphate. D-Glucose 1-phosphate <=> alpha-D-Glucose 6-phosphate (R00959, EC 5.4.2.2). Catalysed by phosphoglucomutase: 143465546; phosphoglucomutase / phosphopentomutase: 143447512.
N-Acetyl-D-glucosamine => N-Acetyl-D-glucosamine 6-phosphate. ATP + N-Acetyl-D-glucosamine <=> ADP + N-Acetyl-D-glucosamine 6-phosphate (R01201, EC 2.7.1.59). Catalysed by N-acetylglucosamine kinase: 143460466.
D-Mannose 6-phosphate <=> D-Mannose 1-phosphate (R01818, EC 5.4.2.8). Catalysed by phosphomannomutase: 143451872.
alpha-D-Galactose => alpha-D-Galactose 1-phosphate. ATP + alpha-D-Galactose <=> ADP + alpha-D-Galactose 1-phosphate (R01092, EC 2.7.1.6). Catalysed by galactokinase: 143451378.
D-Glucuronate => D-Glucuronate 1-phosphate. ATP + D-Glucuronate <=> ADP + D-Glucuronate 1-phosphate (R01476, EC 2.7.1.43). Catalysed by glucuronokinase: 143468200.
N-Acetyl-D-glucosamine <=> N-Acetyl-D-mannosamine (R01207, EC 5.1.3.8). Catalysed by N-acylglucosamine 2-epimerase: 143460793.
N-Acetyl-D-glucosamine 6-phosphate => D-Glucosamine 6-phosphate. N-Acetyl-D-glucosamine 6-phosphate + H2O <=> D-Glucosamine 6-phosphate + Acetate (R02059, EC 3.5.1.25). Catalysed by N-acetylglucosamine-6-phosphate deacetylase: 143444984.
alpha-D-Glucose 6-phosphate <=> beta-D-Fructose 6-phosphate (R02740, EC 5.3.1.9). Catalysed by glucose-6-phosphate isomerase: 143468196.
alpha-D-Glucose 6-phosphate <=> D-Fructose 6-phosphate (R13199, EC 5.3.1.9). Catalysed by glucose-6-phosphate isomerase: 143468196.
N-Acetyl-D-galactosamine => N-Acetyl-alpha-D-galactosamine 1-phosphate. N-Acetyl-D-galactosamine + ATP <=> N-Acetyl-alpha-D-galactosamine 1-phosphate + ADP (R08967, EC 2.7.1.157). Catalysed by N-acetylgalactosamine kinase: 143445733.

This pathway is Amino sugar and nucleotide sugar metabolism - Clavelina lepadiformis (light-bulb sea squirt).
KEGG pathway clep00520
Class: Metabolism > Glycan biosynthesis and metabolism

## Modules complete in this genome
UDP-Glc biosynthesis, Glc => UDP-Glc (M00549)
UDP-Gal biosynthesis, Gal => UDP-Gal (M00554)
UDP-GlcNAc biosynthesis, eukaryotes, Fru-6P => UDP-GlcNAc (M00892)
UDP-GlcNAc biosynthesis, GlcNAc => UDP-GlcNAc (M01003)
GDP-Man biosynthesis, Man => GDP-Man (M01015)
GDP-Man biosynthesis, Fru-6P => GDP-Man (M01000)
